Folate biosynthesis - Daphnia pulex (common water flea)
KEGG pathway dpx00790
Organism: Daphnia pulex (common water flea) (Eukaryotes > Animals > other Arthropods > Crustaceans)
Projected from a reference pathway through KEGG orthologs, so not all of it need apply to this organism.
Class: Metabolism > Metabolism of cofactors and vitamins

## Tetrahydrobiopterin biosynthesis, GTP => BH4 (module M00842, complete in this genome)
1) GTP => Formamidopyrimidine nucleoside triphosphate. GTP + H2O <=> Formamidopyrimidine nucleoside triphosphate (R00428, EC 3.5.4.16). Catalysed by GTP cyclohydrolase IA: Punch (DAPPUDRAFT_442958).
2) Formamidopyrimidine nucleoside triphosphate => 2,5-Diaminopyrimidine nucleoside triphosphate. Formamidopyrimidine nucleoside triphosphate + H2O <=> 2,5-Diaminopyrimidine nucleoside triphosphate + Formate (R05046, EC 3.5.4.16). Catalysed by GTP cyclohydrolase IA: Punch.
3) 2,5-Diaminopyrimidine nucleoside triphosphate <=> 2,5-Diamino-6-(5'-triphosphoryl-3',4'-trihydroxy-2'-oxopentyl)-amino-4-oxopyrimidine (R05048, EC 3.5.4.16). Catalysed by GTP cyclohydrolase IA: Punch.
4) 2,5-Diamino-6-(5'-triphosphoryl-3',4'-trihydroxy-2'-oxopentyl)-amino-4-oxopyrimidine => 7,8-Dihydroneopterin 3'-triphosphate. 7,8-Dihydroneopterin 3'-triphosphate + H2O <=> 2,5-Diamino-6-(5'-triphosphoryl-3',4'-trihydroxy-2'-oxopentyl)-amino-4-oxopyrimidine (R04639, EC 3.5.4.16). Catalysed by GTP cyclohydrolase IA: Punch.
5) 7,8-Dihydroneopterin 3'-triphosphate => 6-Pyruvoyltetrahydropterin. 7,8-Dihydroneopterin 3'-triphosphate <=> 6-Pyruvoyltetrahydropterin + Triphosphate (R04286, EC 4.2.3.12). Catalysed by 6-pyruvoyltetrahydropterin/6-carboxytetrahydropterin synthase: DAPPUDRAFT_230142.
6) 6-Pyruvoyltetrahydropterin => Tetrahydrobiopterin. Tetrahydrobiopterin + 2 NADP+ <=> 6-Pyruvoyltetrahydropterin + 2 NADPH + 2 H+ (R08208, EC 1.1.1.153). Catalysed by sepiapterin reductase: DAPPUDRAFT_309138.

## Molybdenum cofactor biosynthesis, GTP => molybdenum cofactor (module M00880, complete in this genome)
1) GTP => (8S)-3',8-Cyclo-7,8-dihydroguanosine 5'-triphosphate. GTP + S-Adenosyl-L-methionine + Reduced acceptor <=> (8S)-3',8-Cyclo-7,8-dihydroguanosine 5'-triphosphate + 5'-Deoxyadenosine + L-Methionine + Acceptor (R09394, EC 4.1.99.22). Catalysed by GTP 3',8-cyclase / cyclic pyranopterin monophosphate synthase: DAPPUDRAFT_305942, DAPPUDRAFT_310642, DAPPUDRAFT_67899.
2) (8S)-3',8-Cyclo-7,8-dihydroguanosine 5'-triphosphate => Precursor Z. (8S)-3',8-Cyclo-7,8-dihydroguanosine 5'-triphosphate + H2O <=> Precursor Z + Diphosphate (R11372, EC 4.6.1.17). Catalysed by GTP 3',8-cyclase / cyclic pyranopterin monophosphate synthase: DAPPUDRAFT_305942, DAPPUDRAFT_310642, DAPPUDRAFT_67899.
3) Precursor Z => Molybdopterin. Precursor Z + 2 Thiocarboxy-[sulfur-carrier protein] <=> Molybdopterin + 2 Sulfur-carrier protein (R09395, EC 2.8.1.12). Catalysed by molybdopterin synthase catalytic subunit: DAPPUDRAFT_199098.
4) Molybdopterin => Adenylated molybdopterin. ATP + Molybdopterin <=> Diphosphate + Adenylated molybdopterin (R09726, EC 2.7.7.75). Catalysed by gephyrin: DAPPUDRAFT_317081.
5) Adenylated molybdopterin => Molybdoenzyme molybdenum cofactor. Adenylated molybdopterin + Molybdate <=> Molybdoenzyme molybdenum cofactor + AMP + H2O (R09735, EC 2.10.1.1). Catalysed by gephyrin: DAPPUDRAFT_317081.

## Tetrahydrofolate biosynthesis, GTP => THF (module M00126, partly present)
1) GTP => Formamidopyrimidine nucleoside triphosphate. Reaction R00428 (Punch), as in step 1 of module M00842.
2) Formamidopyrimidine nucleoside triphosphate => 2,5-Diaminopyrimidine nucleoside triphosphate. Reaction R05046 (Punch), as in step 2 of module M00842.
3) 2,5-Diaminopyrimidine nucleoside triphosphate => 2,5-Diamino-6-(5'-triphosphoryl-3',4'-trihydroxy-2'-oxopentyl)-amino-4-oxopyrimidine. Reaction R05048 (Punch), as in step 3 of module M00842.
4) 2,5-Diamino-6-(5'-triphosphoryl-3',4'-trihydroxy-2'-oxopentyl)-amino-4-oxopyrimidine => 7,8-Dihydroneopterin 3'-triphosphate. Reaction R04639 (Punch), as in step 4 of module M00842.
5) 7,8-Dihydroneopterin 3'-triphosphate => Dihydroneopterin phosphate. Reaction R04638. No gene is listed for this step.
6) Dihydroneopterin phosphate => 7,8-Dihydroneopterin. Reaction R04621. No gene is listed for this step.
  Alternative to steps 5-6: 7,8-Dihydroneopterin 3'-triphosphate => 7,8-Dihydroneopterin. 7,8-Dihydroneopterin 3'-triphosphate + 3 H2O <=> 7,8-Dihydroneopterin + 3 Orthophosphate (R04620, EC 3.1.3.1). Catalysed by alkaline phosphatase: DAPPUDRAFT_194087, DAPPUDRAFT_228306, DAPPUDRAFT_269431, DAPPUDRAFT_319945, DAPPUDRAFT_328304.
7) 7,8-Dihydroneopterin => 6-(Hydroxymethyl)-7,8-dihydropterin. Reaction R03504. No gene is listed for this step.
8) 6-(Hydroxymethyl)-7,8-dihydropterin => 6-Hydroxymethyl-7,8-dihydropterin diphosphate. Reaction R03503. No gene is listed for this step.
9) From the product of step 7: 6-(Hydroxymethyl)-7,8-dihydropterin => Dihydropteroate. Reaction R03066. No gene is listed for this step.
10) From the product of step 8: 6-Hydroxymethyl-7,8-dihydropterin diphosphate => Dihydropteroate. Reaction R03067. No gene is listed for this step.
11) Dihydropteroate => Dihydrofolate. ATP + Dihydropteroate + L-Glutamate <=> ADP + Orthophosphate + Dihydrofolate (R02237, EC 6.3.2.17). Catalysed by folylpolyglutamate synthase: DAPPUDRAFT_205741.
12) Dihydrofolate <=> Tetrahydrofolate. Tetrahydrofolate + NAD+ <=> Dihydrofolate + NADH + H+ (R00936, EC 1.5.1.3). Catalysed by dihydrofolate reductase: DAPPUDRAFT_240087, DAPPUDRAFT_301858. Alternatively: Tetrahydrofolate + NADP+ <=> Dihydrofolate + NADPH + H+ (R00939, EC 1.5.1.3). Catalysed by dihydrofolate reductase: DAPPUDRAFT_240087, DAPPUDRAFT_301858.

## Further reactions
  7,8-Dihydroneopterin 3'-triphosphate => 6-Carboxy-5,6,7,8-tetrahydropterin. 7,8-Dihydroneopterin 3'-triphosphate + H2O <=> 6-Carboxy-5,6,7,8-tetrahydropterin + Acetaldehyde + Triphosphate (R09959, EC 4.1.2.50). Catalysed by 6-pyruvoyltetrahydropterin/6-carboxytetrahydropterin synthase: DAPPUDRAFT_230142.
  Dihydrofolate <=> Folate. Dihydrofolate + NAD+ <=> Folate + NADH + H+ (R02235, EC 1.5.1.3). Catalysed by dihydrofolate reductase: DAPPUDRAFT_240087, DAPPUDRAFT_301858.
  Folate => Tetrahydrofolate. Tetrahydrofolate + 2 NAD+ <=> Folate + 2 NADH + 2 H+ (R00937, EC 1.5.1.3). Catalysed by dihydrofolate reductase: DAPPUDRAFT_240087, DAPPUDRAFT_301858.
  Tetrahydrofolate <=> THF-L-glutamate. ATP + Tetrahydrofolate + L-Glutamate <=> ADP + Orthophosphate + THF-L-glutamate (R00942, EC 6.3.2.17). Catalysed by folylpolyglutamate synthase: DAPPUDRAFT_205741.
  Folate => Tetrahydrofolate. Tetrahydrofolate + 2 NADP+ <=> Folate + 2 NADPH + 2 H+ (R00940, EC 1.5.1.3). Catalysed by dihydrofolate reductase: DAPPUDRAFT_240087, DAPPUDRAFT_301858.
  Dihydrofolate <=> Folate. Dihydrofolate + NADP+ <=> Folate + NADPH + H+ (R02236, EC 1.5.1.3). Catalysed by dihydrofolate reductase: DAPPUDRAFT_240087, DAPPUDRAFT_301858.
  6-Pyruvoyltetrahydropterin => 6-Lactoyl-5,6,7,8-tetrahydropterin. 6-Lactoyl-5,6,7,8-tetrahydropterin + NADP+ <=> 6-Pyruvoyltetrahydropterin + NADPH + H+ (R04285, EC 1.1.1.184, 1.1.1.21). Catalysed by aldehyde reductase: DAPPUDRAFT_127555, DAPPUDRAFT_300057, DAPPUDRAFT_45302; carbonyl reductase 1: DAPPUDRAFT_301515, DAPPUDRAFT_303686.
  6-Lactoyl-5,6,7,8-tetrahydropterin => Tetrahydrobiopterin. Tetrahydrobiopterin + NADP+ <=> 6-Lactoyl-5,6,7,8-tetrahydropterin + NADPH + H+ (R01813, EC 1.1.1.153). Catalysed by sepiapterin reductase: DAPPUDRAFT_309138.
  Tetrahydrobiopterin => 4a-Hydroxytetrahydrobiopterin. L-Phenylalanine + Tetrahydrobiopterin + Oxygen <=> L-Tyrosine + 4a-Hydroxytetrahydrobiopterin (R07211, EC 1.14.16.1). Catalysed by phenylalanine-4-hydroxylase: DAPPUDRAFT_220530, DAPPUDRAFT_310424.
  4a-Hydroxytetrahydrobiopterin => Dihydrobiopterin. 4a-Hydroxytetrahydrobiopterin <=> Dihydrobiopterin + H2O (R04734, EC 4.2.1.96). Catalysed by 4a-hydroxytetrahydrobiopterin dehydratase: DAPPUDRAFT_303506.
  Dihydrobiopterin <=> Tetrahydrobiopterin. Dihydrobiopterin + NADH + H+ <=> Tetrahydrobiopterin + NAD+ (R01793, EC 1.5.1.34). Catalysed by dihydropteridine reductase: DAPPUDRAFT_127519, DAPPUDRAFT_66856.
  Tetrahydrobiopterin => 4a-Hydroxytetrahydrobiopterin. L-Tyrosine + Tetrahydrobiopterin + Oxygen <=> 3,4-Dihydroxy-L-phenylalanine + 4a-Hydroxytetrahydrobiopterin (R07212, EC 1.14.16.2). Catalysed by tyrosine 3-monooxygenase: DAPPUDRAFT_323742.
  Tetrahydrobiopterin => 4a-Hydroxytetrahydrobiopterin. L-Tryptophan + Tetrahydrobiopterin + Oxygen <=> 5-Hydroxy-L-tryptophan + 4a-Hydroxytetrahydrobiopterin (R07213, EC 1.14.16.4). Catalysed by tryptophan 5-monooxygenase: DAPPUDRAFT_44381.
  Dihydrobiopterin <=> Tetrahydrobiopterin. Dihydrobiopterin + NADPH + H+ <=> Tetrahydrobiopterin + NADP+ (R01794, EC 1.5.1.34). Catalysed by dihydropteridine reductase: DAPPUDRAFT_127519, DAPPUDRAFT_66856.
  7,8-Dihydrobiopterin => Tetrahydrobiopterin. Tetrahydrobiopterin + NADP+ <=> 7,8-Dihydrobiopterin + NADPH + H+ (R11765, EC 1.5.1.3). Catalysed by dihydrofolate reductase: DAPPUDRAFT_240087, DAPPUDRAFT_301858.
  Sepiapterin => 7,8-Dihydrobiopterin. 7,8-Dihydrobiopterin + NADP+ <=> Sepiapterin + NADPH + H+ (R02975, EC 1.1.1.153, 1.1.1.184). Catalysed by sepiapterin reductase: DAPPUDRAFT_309138; carbonyl reductase 1: DAPPUDRAFT_301515, DAPPUDRAFT_303686.
  6-Pyruvoyltetrahydropterin => 6-(1'-Hydroxy-2'-oxopropyl)-tetrahydropterin. 6-(1'-Hydroxy-2'-oxopropyl)-tetrahydropterin + NADP+ <=> 6-Pyruvoyltetrahydropterin + NADPH + H+ (R11763, EC 1.1.1.153). Catalysed by sepiapterin reductase: DAPPUDRAFT_309138.
  6-(1'-Hydroxy-2'-oxopropyl)-tetrahydropterin => Tetrahydrobiopterin. Tetrahydrobiopterin + NADP+ <=> 6-(1'-Hydroxy-2'-oxopropyl)-tetrahydropterin + NADPH + H+ (R11764, EC 1.1.1.21). Catalysed by aldehyde reductase: DAPPUDRAFT_127555, DAPPUDRAFT_300057, DAPPUDRAFT_45302.
  Molybdoenzyme molybdenum cofactor => Thio-molybdenum cofactor. Molybdoenzyme molybdenum cofactor + L-Cysteine + Reduced acceptor + H+ <=> Thio-molybdenum cofactor + L-Alanine + H2O + Acceptor (R11583, EC 2.8.1.9). Catalysed by molybdenum cofactor sulfurtransferase: DAPPUDRAFT_198784.
  THF-polyglutamate <=> THF-polyglutamate. ATP + THF-polyglutamate(n) + L-Glutamate <=> ADP + Orthophosphate + THF-polyglutamate(n+1) (R04241, EC 6.3.2.17). Catalysed by folylpolyglutamate synthase: DAPPUDRAFT_205741.
  THF-polyglutamate => Tetrahydrofolate. THF-polyglutamate + (n-1) H2O <=> Tetrahydrofolate + (n-1) L-Glutamate (R04242, EC 3.4.19.9). Catalysed by gamma-glutamyl hydrolase: DAPPUDRAFT_302567, DAPPUDRAFT_305752, DAPPUDRAFT_307408, DAPPUDRAFT_315503.

## Modules complete in this genome
  Tetrahydrobiopterin biosynthesis, GTP => BH4 (M00842)
  Molybdenum cofactor biosynthesis, GTP => molybdenum cofactor (M00880)
